A KEGG organism pathway
Organism: Streptomyces laculatispora (Prokaryotes > Bacteria > Actinomycetota > Streptomyces)
Genes are placed on KEGG's reference pathway by orthology. The organism may not use every step.
Only part of this genome's gene assignments is listed here.

[Reaction sequence 1 (genes listed for only part of it)]
1) L-Tyrosine => 3-(4-Hydroxyphenyl)pyruvate. Reaction R00734 or R00729.
2) 3-(4-Hydroxyphenyl)pyruvate => Homogentisate. 3-(4-Hydroxyphenyl)pyruvate + Oxygen <=> Homogentisate + CO2 (R02521, EC 1.13.11.27). Catalysed by 4-hydroxyphenylpyruvate dioxygenase: hppD (P8A22_24585).
3) Homogentisate => 4-Maleylacetoacetate. Homogentisate + Oxygen <=> 4-Maleylacetoacetate (R02519, EC 1.13.11.5). Catalysed by homogentisate 1,2-dioxygenase: hmgA (P8A22_31125).
4) 4-Maleylacetoacetate => 4-Fumarylacetoacetate. Reaction R03181.
5) 4-Fumarylacetoacetate => Acetoacetate + Fumarate. Acetoacetate + Fumarate <=> 4-Fumarylacetoacetate + H2O (R01364, EC 3.7.1.2). Catalysed by fumarylacetoacetase: fahA (P8A22_16090).

[Further reactions]
* Tyramine => 4-Hydroxyphenylacetaldehyde. Tyramine + H2O + Oxygen <=> 4-Hydroxyphenylacetaldehyde + Ammonia + Hydrogen peroxide (R02382, EC 1.4.3.4). Catalysed by monoamine oxidase: P8A22_27070, P8A22_34745.
* 2,5-Dihydroxybenzoate => Maleylpyruvate. 2,5-Dihydroxybenzoate + Oxygen <=> Maleylpyruvate (R02656, EC 1.13.11.4). Catalysed by gentisate 1,2-dioxygenase: P8A22_08165.
* Maleylpyruvate <=> 3-Fumarylpyruvate (R03868, EC 5.2.1.4). Catalysed by maleylpyruvate isomerase: P8A22_29585.
* 4-Hydroxyphenylacetaldehyde => 4-Hydroxyphenylethanol. 4-Hydroxyphenylethanol + NAD+ <=> 4-Hydroxyphenylacetaldehyde + NADH + H+ (R04304, EC 1.1.1.90). Catalysed by aryl-alcohol dehydrogenase: P8A22_03400.
* L-Tyrosine => 3,4-Dihydroxy-L-phenylalanine. L-Tyrosine + Hydrogen peroxide <=> 3,4-Dihydroxy-L-phenylalanine + H2O (R12611, EC 1.11.2.6). Catalysed by L-tyrosine peroxygenase: P8A22_34785.
* Dopamine => 3,4-Dihydroxyphenylacetaldehyde. Dopamine + H2O + Oxygen <=> 3,4-Dihydroxyphenylacetaldehyde + Ammonia + Hydrogen peroxide (R04300, EC 1.4.3.4). Catalysed by monoamine oxidase: P8A22_27070, P8A22_34745.
* 3-Methoxytyramine => 3-Methoxy-4-hydroxyphenylacetaldehyde. 3-Methoxytyramine + H2O + Oxygen <=> 3-Methoxy-4-hydroxyphenylacetaldehyde + Hydrogen peroxide + Ammonia (R04890, EC 1.4.3.4). Catalysed by monoamine oxidase: P8A22_27070, P8A22_34745.
* L-Noradrenaline => 3,4-Dihydroxymandelaldehyde. L-Noradrenaline + H2O + Oxygen <=> 3,4-Dihydroxymandelaldehyde + Ammonia + Hydrogen peroxide (R02532, EC 1.4.3.4). Catalysed by monoamine oxidase: P8A22_27070, P8A22_34745.
* L-Normetanephrine => 3-Methoxy-4-hydroxyphenylglycolaldehyde. L-Normetanephrine + H2O + Oxygen <=> 3-Methoxy-4-hydroxyphenylglycolaldehyde + Ammonia + Hydrogen peroxide (R04893, EC 1.4.3.4). Catalysed by monoamine oxidase: P8A22_27070, P8A22_34745.
* L-Adrenaline => 3,4-Dihydroxymandelaldehyde. L-Adrenaline + H2O + Oxygen <=> 3,4-Dihydroxymandelaldehyde + Methylamine + Hydrogen peroxide (R02919, EC 1.4.3.4). Catalysed by monoamine oxidase: P8A22_27070, P8A22_34745.
* L-Metanephrine => 3-Methoxy-4-hydroxyphenylglycolaldehyde. L-Metanephrine + H2O + Oxygen <=> 3-Methoxy-4-hydroxyphenylglycolaldehyde + Hydrogen peroxide + Methylamine (R04894, EC 1.4.3.4). Catalysed by monoamine oxidase: P8A22_27070, P8A22_34745.
* 3,4-Dihydroxyphenylethyleneglycol <=> 3,4-Dihydroxymandelaldehyde. 3,4-Dihydroxyphenylethyleneglycol + NAD+ <=> 3,4-Dihydroxymandelaldehyde + NADH + H+ (R04880, EC 1.1.1.1). Catalysed by S-(hydroxymethyl)glutathione dehydrogenase / alcohol dehydrogenase: P8A22_27745; alcohol dehydrogenase, propanol-preferring: adhP (P8A22_00395).

This pathway is Tyrosine metabolism - Streptomyces laculatispora.
KEGG pathway slai00350
Class: Metabolism > Amino acid metabolism
